Organism: Cyanistes caeruleus. Proteins placed by automatic annotation (unreviewed entries).

Other members. Genes: WDR4 (A0A8C0V5G5)

Pathway: N(7)-methylguanine-tRNA biosynthesis (trna modification) in Cyanistes caeruleus.
